Pathway: Tryptophan metabolism - Oceanihabitans sp. IOP_32
KEGG pathway oci00380
Organism: Oceanihabitans sp. IOP_32 (Prokaryotes > Bacteria > Bacteroidota > Oceanihabitans)
Derived from the reference map by orthology, which does not show that the pathway is active here.
Only part of this genome's gene assignments is listed here.
Class: Metabolism > Amino acid metabolism

Tryptophan metabolism, tryptophan => kynurenine => 2-aminomuconate (module M00038, partly present):
(1) L-Tryptophan => L-Formylkynurenine. L-Tryptophan + Oxygen <=> L-Formylkynurenine (R00678, EC 1.13.11.11). Catalysed by tryptophan 2,3-dioxygenase: FEZ18_07745.
(2) L-Formylkynurenine => L-Kynurenine. Reaction R01959.
(3) L-Kynurenine => 3-Hydroxy-L-kynurenine. L-Kynurenine + Oxygen + NADPH + H+ <=> 3-Hydroxy-L-kynurenine + NADP+ + H2O (R01960, EC 1.14.13.9). Catalysed by kynurenine 3-monooxygenase: FEZ18_11760.
(4) 3-Hydroxy-L-kynurenine => 3-Hydroxyanthranilate. 3-Hydroxy-L-kynurenine + H2O <=> 3-Hydroxyanthranilate + L-Alanine (R02668, EC 3.7.1.3). Catalysed by kynureninase: kynU (FEZ18_11765).
(5) 3-Hydroxyanthranilate => 2-Amino-3-carboxymuconate semialdehyde. 3-Hydroxyanthranilate + Oxygen <=> 2-Amino-3-carboxymuconate semialdehyde (R02665, EC 1.13.11.6). Catalysed by 3-hydroxyanthranilate 3,4-dioxygenase: FEZ18_11740.
(6) 2-Amino-3-carboxymuconate semialdehyde => 2-Aminomuconate semialdehyde. 2-Amino-3-carboxymuconate semialdehyde <=> 2-Aminomuconate semialdehyde + CO2 (R04323, EC 4.1.1.45). Catalysed by aminocarboxymuconate-semialdehyde decarboxylase: FEZ18_11735.
(7) 2-Aminomuconate semialdehyde => 2-Aminomuconate. 2-Aminomuconate semialdehyde + NAD+ + H2O <=> 2-Aminomuconate + H+ + NADH (R03889, EC 1.2.1.32). Catalysed by aminomuconate-semialdehyde/2-hydroxymuconate-6-semialdehyde dehydrogenase: FEZ18_11750.

Further reactions:
3-Hydroxyanthranilate => Cinnavalininate. 2 3-Hydroxyanthranilate + 4 Oxygen <=> Cinnavalininate + 2 Superoxide + 2 Hydrogen peroxide + 2 H+ (R02670, EC 1.11.1.21). Catalysed by catalase-peroxidase: katG (FEZ18_01645).
Indole-3-acetaldehyde => Indole-3-acetate. Indole-3-acetaldehyde + NAD+ + H2O <=> Indole-3-acetate + NADH + H+ (R02678, EC 1.2.1.3). Catalysed by aldehyde dehydrogenase (NAD+): FEZ18_07055.
L-Formylkynurenine => Formylanthranilate. L-Formylkynurenine + H2O <=> Formylanthranilate + L-Alanine (R03936, EC 3.7.1.3). Catalysed by kynureninase: kynU.
L-Kynurenine => Anthranilate. L-Kynurenine + H2O <=> Anthranilate + L-Alanine (R00987, EC 3.7.1.3). Catalysed by kynureninase: kynU.
2-Oxoadipate => Glutaryl-CoA. 2-Oxoadipate + CoA + NAD+ <=> Glutaryl-CoA + CO2 + NADH + H+ (R01933, EC 1.2.1.-). Catalysed by dihydrolipoyl dehydrogenase: lpdA (FEZ18_11820), lpdA (FEZ18_12070); 2-oxoglutarate dehydrogenase E2 component (dihydrolipoamide succinyltransferase): odhB (FEZ18_05525), FEZ18_10675.
Glutaryl-CoA => Crotonoyl-CoA. Glutaryl-CoA + Electron-transferring flavoprotein <=> Crotonoyl-CoA + Reduced electron-transferring flavoprotein + CO2 (R02488, EC 1.3.8.6). Catalysed by glutaryl-CoA dehydrogenase: FEZ18_03830.
Acetoacetyl-CoA => Acetyl-CoA. 2 Acetyl-CoA <=> CoA + Acetoacetyl-CoA (R00238, EC 2.3.1.9). Catalysed by acetyl-CoA C-acetyltransferase: FEZ18_12135.
2-Aminomuconate => gamma-Oxalocrotonate. 2-Aminomuconate + H2O <=> gamma-Oxalocrotonate + Ammonia (R03887, EC 3.5.99.5). Catalysed by 2-aminomuconate deaminase: FEZ18_11755.
5-Hydroxyindoleacetaldehyde => 5-Hydroxyindoleacetate. 5-Hydroxyindoleacetaldehyde + NAD+ + H2O <=> 5-Hydroxyindoleacetate + H+ + NADH (R04903, EC 1.2.1.3). Catalysed by aldehyde dehydrogenase (NAD+): FEZ18_07055.
